Organism: Pseudoxanthomonas suwonensis. Proteins placed by automatic annotation (unreviewed entries).

Member: anhydro-N-acetylmuramic acid kinase (EC 2.7.1.170). Genes: anmK (WQ53_07005, A0A0E3Z146)
  1,6-anhydro-N-acetyl-beta-muramate + ATP + H2O = N-acetyl-D-muramate 6-phosphate + ADP + H(+) [RHEA:24952]

Pathway: 1,6-anhydro-N-acetylmuramate degradation (amino-sugar metabolism) in Pseudoxanthomonas suwonensis.
